Methylamine degradation in Oceanibaculum indicum P24

Class: One-carbon metabolism. Proteins placed by automatic annotation (unreviewed entries).

Other members. Genes: P24_18157 (K2IZH4)
